One subsystem of Gut microbiome atlas model msp_1100, a genome-scale metabolic model of unclassified Clostridiales 5 (metagenomic species pangenome msp_1100): 4 reactions.
The model file names no subsystems; reactions are grouped by the subsystem or pathway that their identifiers have in BiGG, VMH, KEGG or MetaCyc, so a group may be only a fragment of its pathway.

- D-mannose-6-phosphate <-> D-Mannose1-phosphate in the cytosol. D-Mannose 6-phosphate 1,6-phosphomutase (EC 5.4.2.8), no gene assigned.
- GTP + D-Mannose1-phosphate <-> PPi + GDP-mannose in the cytosol. GTP:alpha-D-mannose-1-phosphate guanylyltransferase (EC 2.7.7.13), no gene assigned.
- L-Fuculose1-phosphate <-> Glycerone-phosphate + L-Lactaldehyde in the cytosol. L-Fuculose-1-phosphate lactaldehyde-lyase (EC 4.1.2.17), no gene assigned.
- D-fructose-1-phosphate -> Glycerone-phosphate + D-Glyceraldehyde in the cytosol. D-Fructose 1-phosphate D-glyceraldehyde-3-phosphate-lyase (EC 4.1.2.13), no gene assigned.

Subsystem: Fructose and mannose metabolism